Organism: Homo sapiens
Category: Metabolic

## Summary
12-Methyldocosanoylcarnitine is an acylcarnitine. The general role of acylcarnitines is to transport acyl-groups, organic acids and fatty acids, from the cytoplasm into the mitochondria so that they can be broken down to produce energy. As part of this process, 12-methyldocosanoic acid is first transported into the cell via the long-chain fatty acid transport protein 1 (FATP1). Once inside the cell it undergoes a reaction to form an acyl-CoA derivative called 12-methyldocosanoyl-CoA. This reaction is facilitated by the long-chain fatty-acid CoA ligase 1 protein, which adds a CoA moiety to appropriate acyl groups. Many acyl-CoA groups will then further react with other zwitterionic compounds such as carnitine (to form acylcarnitines) and amino acids (to form acyl amides). The carnitine needed to form acylcarnitines inside the cell is transported into the cell by the organic cation/carnitine transporter 2. In forming an acylcarnitine derivative, 12-methyldocosanoyl-CoA reacts with L-carnitine to form 12-methyldocosanoylcarnitine. This reaction is catalyzed by carnitine O-palmitoyltransferase. This enzyme resides in the mitochondrial outer membrane. While this reaction takes place, the 12-methyldocosanoylcarnitine is moved into the mitochondrial intermembrane space. Following the reaction, the newly synthesized acylcarnitine is transported into the mitochondrial matrix by a mitochondrial carnitine/acylcarnitine carrier protein found in the mitochondrial inner membrane. Once in the matrix, 12-methyldocosanoylcarnitine can react with the carnitine O-palmitoyltransferase 2 enzyme found in the mitochondrial inner membrane to once again form 12-methyldocosanoyl-CoA and L-carnitine. 12-Methyldocosanoyl-CoA then enters into the mitochondrial beta-oxidation pathway to form aceytl-CoA. Acetyl-CoA can go on to enter the TCA cycle, or it can react with L-carnitine to form L-acetylcarnitine in a reaction catalyzed by Carnitine O-acetyltransferase. This reaction can occur in both directions, and L-acetylcarnitine and CoA can react to form acetyl-CoA and L-carnitine in certain circumstances. Finally, acetyl-CoA in the cytosol can be catalyzed by acetyl-CoA carboxylase 1 to form malonyl-CoA, which inhibits the action of carnitine O-palmitoyltransferase 1, thereby preventing 12-methyldocosanoylcarnitine from forming and thereby preventing it from being transported into the mitochondria.

## Reactions among these elements
1. Malonyl-CoA => Acetyl-CoA + Carbon dioxide; enzyme: Malonyl-CoA decarboxylase, mitochondrial (MLYCD)
2. Acetyl-CoA + L-Carnitine <=> L-Acetylcarnitine + Coenzyme A; enzyme: Carnitine O-acetyltransferase (CRAT)
3. L-Acetylcarnitine + L-Carnitine => Acetyl-CoA + Coenzyme A; enzyme: Carnitine O-acetyltransferase (CRAT)
4. Acetyl-CoA => Malonyl-CoA; enzyme: Acetyl-CoA carboxylase 1 (ACACA)

## Proteins
Carnitine O-palmitoyltransferase 1, liver isoform (CPT1A, P50416); Long-chain fatty acid transport protein 1 (SLC27A1, Q6PCB7); Mitochondrial carnitine/acylcarnitine carrier protein (SLC25A20, O43772); Long-chain-fatty-acid--CoA ligase 1 (ACSL1, P33121); Acetyl-CoA carboxylase 1 (ACACA, Q13085); Malonyl-CoA decarboxylase, mitochondrial (MLYCD, O95822); Carnitine O-palmitoyltransferase 2, mitochondrial (CPT2, P23786); Carnitine O-acetyltransferase (CRAT, P43155); Transporter

## Genes in the diagram
SLC22A5

## Compounds and other labels in the diagram
Acetyl-CoA; Adenosine monophosphate; Adenosine triphosphate; Biotin; Carbon dioxide; Coenzyme A; Fatty Acids; L-Acetylcarnitine; L-Carnitine; Magnesium; Malonyl-CoA; Manganese; Pyrophosphate

## References
PMID 1607358, PMID 8584017, PMID 14702039, PMID 12189492, PMID 7892212

Pathway: Acylcarnitine 12-Methyldocosanoylcarnitine (SMP0123742, PW125198)